Cell wall organisation > pectin
Lupinus albus, MapMan bin assignment (PLAZA 5.0)

Identifier: 21.3
Parent bin: Cell wall organisation
Child terms with annotated genes: Cell wall organisation > pectin > homogalacturonan (129); Cell wall organisation > pectin > rhamnogalacturonan I (66); Cell wall organisation > pectin > rhamnogalacturonan II (7); Cell wall organisation > pectin > xylogalacturonan (8); Cell wall organisation > pectin > modification and degradation (61)

Cell wall organisation > pectin > homogalacturonan (129):
- Lalb_Chr00c34g0408431
- Lalb_Chr00c34g0408461
- Lalb_Chr00c34g0408571
- Lalb_Chr00c34g0408591
- Lalb_Chr01g0007571
- Lalb_Chr01g0024051
- Lalb_Chr02g0146461
- Lalb_Chr02g0146471
- Lalb_Chr02g0146481
- Lalb_Chr02g0147071
- Lalb_Chr02g0147081
- Lalb_Chr02g0147751
- Lalb_Chr02g0150341
- Lalb_Chr02g0155871
- Lalb_Chr02g0155981
- Lalb_Chr03g0032431
- Lalb_Chr03g0032441
- Lalb_Chr03g0032681
- Lalb_Chr03g0032701
- Lalb_Chr03g0032751
- Lalb_Chr04g0247931
- Lalb_Chr04g0248171
- Lalb_Chr04g0253941
- Lalb_Chr04g0253951
- Lalb_Chr04g0255181
- Lalb_Chr04g0255191
- Lalb_Chr04g0255201
- Lalb_Chr04g0255211
- Lalb_Chr04g0255221
- Lalb_Chr04g0255231
- Lalb_Chr04g0256651
- Lalb_Chr04g0260181
- Lalb_Chr04g0260291
- Lalb_Chr04g0260581
- Lalb_Chr04g0261231
- Lalb_Chr05g0211681
- Lalb_Chr05g0221311
- Lalb_Chr05g0221321
- Lalb_Chr05g0221341
- Lalb_Chr05g0223291
- Lalb_Chr06g0166531
- Lalb_Chr06g0167111
- Lalb_Chr06g0167121
- Lalb_Chr06g0175221
- Lalb_Chr07g0181471
- Lalb_Chr07g0182311
- Lalb_Chr07g0184481
- Lalb_Chr07g0190031
- Lalb_Chr07g0190051
- Lalb_Chr07g0190071
- Lalb_Chr07g0190081
- Lalb_Chr07g0190091
- Lalb_Chr08g0232891
- Lalb_Chr08g0232911
- Lalb_Chr08g0232921
- Lalb_Chr08g0238461
- Lalb_Chr09g0319651
- Lalb_Chr09g0330121
- Lalb_Chr09g0331021
- Lalb_Chr09g0331581
- Lalb_Chr10g0093341
- Lalb_Chr10g0095571
- Lalb_Chr10g0097681
- Lalb_Chr10g0099491
- Lalb_Chr11g0066841
- Lalb_Chr11g0073831
- Lalb_Chr11g0073841
- Lalb_Chr11g0073861
- Lalb_Chr11g0073891
- Lalb_Chr11g0073911
- Lalb_Chr11g0073921
- Lalb_Chr11g0073931
- Lalb_Chr12g0200371
- Lalb_Chr12g0203201
- Lalb_Chr12g0203211
- Lalb_Chr13g0298171
- Lalb_Chr13g0299141
- Lalb_Chr13g0299151
- Lalb_Chr13g0299161
- Lalb_Chr14g0365491
- Lalb_Chr15g0077481
- Lalb_Chr15g0078011
- Lalb_Chr15g0078041
- Lalb_Chr15g0078441
- Lalb_Chr15g0078451
- Lalb_Chr15g0079591
- Lalb_Chr15g0081681
- Lalb_Chr15g0081701
- Lalb_Chr15g0081711
- Lalb_Chr15g0086071
- Lalb_Chr15g0089161
- Lalb_Chr15g0090201
- Lalb_Chr17g0337191
- Lalb_Chr17g0339981
- Lalb_Chr17g0340091
- Lalb_Chr17g0343211
- Lalb_Chr17g0343221
- Lalb_Chr17g0348891
- Lalb_Chr18g0045191
- Lalb_Chr18g0045891
- Lalb_Chr18g0045901
- Lalb_Chr18g0046461
- Lalb_Chr18g0046471
- Lalb_Chr18g0046631
- Lalb_Chr18g0046911
- Lalb_Chr18g0046921
- Lalb_Chr18g0047671
- Lalb_Chr18g0054401
- Lalb_Chr18g0058651
- Lalb_Chr18g0060181
- Lalb_Chr19g0123851
- Lalb_Chr19g0127211
- Lalb_Chr19g0132431
- Lalb_Chr20g0112361
- Lalb_Chr20g0117391
- Lalb_Chr20g0120801
- Lalb_Chr21g0309681
- Lalb_Chr21g0309821
- Lalb_Chr21g0310241
- Lalb_Chr21g0310251
- Lalb_Chr21g0310491
- Lalb_Chr21g0310501
- Lalb_Chr21g0310521
- Lalb_Chr21g0310531
- Lalb_Chr22g0352561
- Lalb_Chr22g0352571
- Lalb_Chr22g0355851
- Lalb_Chr22g0357901
- Lalb_Chr24g0399551

Cell wall organisation > pectin > rhamnogalacturonan I (66):
Lalb_Chr20g0114671, Lalb_Chr04g0255431, Lalb_Chr18g0051901, Lalb_Chr10g0099221, Lalb_Chr12g0197391, Lalb_Chr12g0205561, Lalb_Chr20g0114371, Lalb_Chr14g0365361, Lalb_Chr11g0062051, Lalb_Chr08g0246721, Lalb_Chr10g0098451, Lalb_Chr24g0396351, Lalb_Chr08g0241911, Lalb_Chr16g0383781, Lalb_Chr18g0059611, Lalb_Chr14g0369721, Lalb_Chr14g0372811, Lalb_Chr08g0232071, Lalb_Chr07g0178431, Lalb_Chr16g0385681, Lalb_Chr22g0358251, Lalb_Chr09g0325751, Lalb_Chr07g0180831, Lalb_Chr14g0374721, Lalb_Chr07g0189471,
Lalb_Chr02g0158821, Lalb_Chr22g0358231, Lalb_Chr25g0286371, Lalb_Chr08g0232111, Lalb_Chr25g0290211, Lalb_Chr13g0302661, Lalb_Chr03g0027261, Lalb_Chr15g0083961, Lalb_Chr02g0146771, Lalb_Chr20g0123131, Lalb_Chr20g0109661, Lalb_Chr05g0212581, Lalb_Chr08g0238061, Lalb_Chr23g0266291, Lalb_Chr20g0121871, Lalb_Chr18g0060631, Lalb_Chr24g0394561, Lalb_Chr09g0327651, Lalb_Chr08g0246081, Lalb_Chr05g0229941, Lalb_Chr17g0341491, Lalb_Chr23g0265021, Lalb_Chr09g0328661, Lalb_Chr08g0239981, Lalb_Chr09g0322061,
Lalb_Chr20g0120951, Lalb_Chr18g0060641, Lalb_Chr10g0102241, Lalb_Chr18g0056151, Lalb_Chr21g0318291, Lalb_Chr01g0001861, Lalb_Chr22g0358201, Lalb_Chr15g0089311, Lalb_Chr04g0263181, Lalb_Chr22g0354531, Lalb_Chr07g0177301, Lalb_Chr18g0058881, Lalb_Chr22g0358211, Lalb_Chr25g0280691, Lalb_Chr15g0083641, Lalb_Chr24g0396441

Cell wall organisation > pectin > rhamnogalacturonan II (7):
- Lalb_Chr13g0293481
- Lalb_Chr12g0209121
- Lalb_Chr01g0006511
- Lalb_Chr01g0019631
- Lalb_Chr19g0126381
- Lalb_Chr03g0030621
- Lalb_Chr07g0188261

Cell wall organisation > pectin > xylogalacturonan (8):
Lalb_Chr01g0018481 Lalb_Chr08g0244211 Lalb_Chr13g0301481 Lalb_Chr13g0301501 Lalb_Chr13g0301511 Lalb_Chr13g0301531 Lalb_Chr14g0361871 Lalb_Chr21g0315321

Cell wall organisation > pectin > modification and degradation (61):
- Lalb_Chr00c33g0408391
- Lalb_Chr00c33g0408411
- Lalb_Chr01g0010821
- Lalb_Chr02g0141091
- Lalb_Chr02g0146171
- Lalb_Chr02g0147251
- Lalb_Chr02g0147451
- Lalb_Chr02g0158071
- Lalb_Chr02g0158851
- Lalb_Chr03g0024241
- Lalb_Chr03g0036661
- Lalb_Chr03g0038501
- Lalb_Chr03g0038521
- Lalb_Chr03g0038541
- Lalb_Chr03g0038551
- Lalb_Chr03g0038561
- Lalb_Chr03g0038571
- Lalb_Chr03g0041931
- Lalb_Chr03g0042171
- Lalb_Chr05g0215281
- Lalb_Chr05g0216651
- Lalb_Chr05g0216891
- Lalb_Chr05g0228171
- Lalb_Chr06g0161171
- Lalb_Chr06g0166261
- Lalb_Chr06g0175471
- Lalb_Chr07g0177111
- Lalb_Chr07g0177891
- Lalb_Chr07g0183181
- Lalb_Chr07g0193941
- Lalb_Chr08g0230821
- Lalb_Chr08g0231601
- Lalb_Chr08g0236421
- Lalb_Chr09g0325121
- Lalb_Chr09g0334401
- Lalb_Chr09g0334411
- Lalb_Chr09g0335461
- Lalb_Chr10g0098001
- Lalb_Chr11g0069781
- Lalb_Chr11g0075561
- Lalb_Chr12g0200471
- Lalb_Chr12g0202041
- Lalb_Chr12g0209601
- Lalb_Chr15g0083751
- Lalb_Chr15g0083761
- Lalb_Chr16g0382301
- Lalb_Chr17g0340401
- Lalb_Chr18g0046311
- Lalb_Chr18g0052081
- Lalb_Chr18g0052091
- Lalb_Chr19g0125501
- Lalb_Chr19g0128771
- Lalb_Chr20g0107961
- Lalb_Chr20g0112541
- Lalb_Chr20g0118871
- Lalb_Chr21g0309061
- Lalb_Chr21g0316441
- Lalb_Chr21g0318961
- Lalb_Chr23g0276841
- Lalb_Chr23g0276881
- Lalb_Chr25g0283001
